# Solute transport > carrier-mediated transport > MFS superfamily > anion transporter (Fabaceae-N70)

Organism: Beta vulgaris
Source: MapMan bin assignment (PLAZA 5.0)

Genes assigned to this bin (15):
EL10Ac9g21889, EL10Ac6g15416, EL10Ac2g02918, EL10Ac5g10917, EL10Ac8g18796, EL10Ac9g21404, EL10Ac9g21891, EL10Ac5g11876, EL10Ac5g11952, EL10Ac5g10905, EL10Ac4g09989, EL10Ac9g22603, EL10Ac7g15869, EL10Ac4g09988, EL10Ac9g21863

Identifier: 24.2.2.16
Parent bin: Solute transport > carrier-mediated transport > MFS superfamily
